# Cell cycle organisation > cell cycle control > regulation > MuvB/DREAM regulatory complexes > component ALY

Organism: Brassica rapa
Source: MapMan bin assignment (PLAZA 5.0)

Genes assigned to this bin (5):
BraA06t26664Z BraA02t08844Z BraA05t21610Z BraA05t23027Z BraSC132t45508Z

Identifier: 13.1.2.1.1
Parent bin: Cell cycle organisation > cell cycle control > regulation > MuvB/DREAM regulatory complexes
